Valine, leucine, and isoleucine metabolism in Shewanella oneidensis MR 1
Subsystem of EMBL GEMs Shewanella oneidensis MR 1, a genome-scale metabolic model of Shewanella oneidensis MR 1. It holds 20 reactions and 15 genes.
The model file names no subsystems; reactions are grouped by the subsystem or pathway that their identifiers have in BiGG, VMH, KEGG or MetaCyc, so a group may be only a fragment of its pathway.

reaction | equation | compartment | EC | gene rule | PMID
3-hydroxyisobutyryl-CoA hydrolase | H2O + (S)-3-Hydroxyisobutyryl-CoA -> CoA + H+ + 3-Hydroxy-2-methylpropanoate | cytosol | 3.1.2.4 | - | -
3-hydroxyisobutyrate dehydrogenase | NAD+ + 3-Hydroxy-2-methylpropanoate -> H+ + NADH + (S)-Methylmalonate semialdehyde | cytosol | 1.1.1.35 | NP_717293.1 | -
Acetolactate synthase | H+ + 2 Pyruvate -> (S)-2-Acetolactate + CO2 | cytosol | 2.2.1.6 | (NP_717874.1 and NP_717875.1) or (NP_719870.1 and NP_719871.1) | -
Ketol-acid reductoisomerase (2,3-dihydroxy-3-methylbutanoate) | (R)-2,3-Dihydroxy-3-methylbutanoate + NADP+ <-> (S)-2-Acetolactate + H+ + NADPH | cytosol | 1.1.1.86 | NP_719873.1 | -
Acyl CoA dehydrogenase  isobutyryl CoA | O2 + 2 Isobutyryl-CoA -> 2 H2O + 2 2-Methylprop-2-enoyl-CoA | cytosol | 1.3.99.2 | - | -
Dihydroxy-acid dehydratase (2,3-dihydroxy-3-methylbutanoate) | (R)-2,3-Dihydroxy-3-methylbutanoate -> 3-Methyl-2-oxobutanoate + H2O | cytosol | 4.2.1.9 | NP_719869.1 | -
2-isopropylmalate synthase | 3-Methyl-2-oxobutanoate + Acetyl-CoA + H2O -> 3-Carboxy-3-hydroxy-4-methylpentanoate + CoA + H+ | cytosol | 2.3.3.13 | NP_719763.1 | -
2-isopropylmalate hydratase | 2-Isopropylmaleate + H2O <-> 3-Carboxy-3-hydroxy-4-methylpentanoate | cytosol | 4.2.1.33 | NP_719760.1 and NP_719761.1 | -
Valine dehydrogenase | H2O + NAD+ + L-Valine <-> 3-Methyl-2-oxobutanoate + H+ + NADH + Ammonium | cytosol | 1.4.1.23, 1.4.1.9 | NP_718222.1 | -
Valine transaminase | 2-Oxoglutarate + L-Valine <-> 3-Methyl-2-oxobutanoate + L-Glutamate | cytosol | 2.6.1.6 | NP_715980.1 | -
Isoleucine transaminase | 2-Oxoglutarate + L-Isoleucine <-> (S)-3-Methyl-2-oxopentanoate + L-Glutamate | cytosol | 2.6.1.42 | NP_715980.1 | -
Leucine transaminase | 2-Oxoglutarate + L-Leucine <-> 4-Methyl-2-oxopentanoate + L-Glutamate | cytosol | 2.6.1.67 | NP_715980.1 | -
L leucine dehydrogenase | H2O + L-Leucine + NAD+ <-> 4-Methyl-2-oxopentanoate + H+ + NADH + Ammonium | cytosol | 1.4.1.9 | NP_718222.1 | -
3-isopropylmalate dehydrogenase | 3-Carboxy-2-hydroxy-4-methylpentanoate + NAD+ -> 3-Carboxy-4-methyl-2-oxopentanoate + H+ + NADH | cytosol | 1.1.1.85 | NP_719762.1 | -
2-Oxo-4-methyl-3-carboxypentanoate decarboxylation | 3-Carboxy-4-methyl-2-oxopentanoate + H+ -> 4-Methyl-2-oxopentanoate + CO2 | cytosol | 1.1.1.85 | NP_719762.1 (can also be spontaneous) | -
3-isopropylmalate dehydratase | 3-Carboxy-2-hydroxy-4-methylpentanoate <-> 2-Isopropylmaleate + H2O | cytosol | 4.2.1.33 | NP_719760.1 and NP_719761.1 | -
L-threonine deaminase | L-Threonine -> 2-Oxobutanoate + Ammonium | cytosol | 4.3.1.19 | NP_717844.1 or NP_719868.1 | -
2-aceto-2-hydroxybutanoate synthase | 2-Oxobutanoate + H+ + Pyruvate -> (S)-2-Aceto-2-hydroxybutanoate + CO2 | cytosol | 2.2.1.6 | (NP_717874.1 and NP_717875.1) or (NP_719870.1 and NP_719871.1) | -
Ketol-acid reductoisomerase (2-Acetolactate) | (S)-2-Aceto-2-hydroxybutanoate + H+ + NADPH <-> (R)-2,3-Dihydroxy-3-methylpentanoate + NADP+ | cytosol | 1.1.1.86 | NP_719873.1 | -
Dihydroxy-acid dehydratase (2,3-dihydroxy-3-methylpentanoate) | (R)-2,3-Dihydroxy-3-methylpentanoate -> (S)-3-Methyl-2-oxopentanoate + H2O | cytosol | 4.2.1.9 | NP_719869.1 | -